# 487754 targets

Organism: Arabidopsis lyrata
Source: PlantRegMap
Method: promoter motif matches that lie in conserved elements or pass the FunTFBS conservation filter

Targets with a functional binding site (FunTFBS) (122):
494031, 319027, 480631, 476133, 325480, 919097, 487332, 938564, 486299, 942741, 495985, 921879, 494588, 476963, 931432, 920350, 470233, 316265, 475684, 494156, 486038, 475982, 482810, 479515, 316907,
491387, 470110, 489162, 472050, 489516, 496422, 475099, 901754, 328673, 896342, 486638, 483168, 495433, 479940, 316266, 925813, 311431, 488011, 482239, 470345, 475850, 470234, 919476, 483675, 931939,
950692, 479001, 906880, 903595, 939966, 483725, 496551, 475742, 477991, 338779, 892834, 312744, 495581, 470852, 930098, 486308, 491831, 330332, 902143, 933938, 470534, 938703, 493755, 908147, 482809,
472678, 942134, 922568, 481243, 932772, 938640, 908965, 489163, 477673, 939859, 486375, 486344, 950444, 318024, 470308, 494163, 491533, 485794, 944626, 482523, 944707, 935057, 488066, 490839, 488148,
482879, 495218, 495313, 919477, 475894, 470188, 920472, 480858, 490443, 493067, 496608, 940654, 487229, 484109, 474592, 947434, 486050, 353102, 486640, 940069, 485553, 487484

Targets with a motif in a conserved element (267):
311427, 312611, 312784, 312925, 312926, 315473, 316139, 316721, 316775, 316997, 317700, 321280, 324196, 324226, 324510, 327172, 328749, 336411, 337011, 339208, 340908, 346647, 347416, 351018, 352314,
353717, 354257, 354556, 359365, 471002, 471071, 471072, 471213, 471717, 471812, 471915, 472116, 472144, 472236, 472346, 472537, 472672, 473172, 473195, 473508, 473680, 473842, 474280, 475065, 475101,
475859, 476190, 476191, 476539, 476728, 476830, 476834, 476912, 476914, 476918, 477110, 477338, 477561, 477768, 478175, 478205, 478975, 479358, 479490, 479576, 479603, 479931, 480590, 480869, 480870,
481021, 481060, 481181, 481188, 481189, 481267, 481422, 481923, 482146, 482299, 482304, 482724, 482818, 483083, 483142, 483214, 483235, 483344, 483708, 484305, 484411, 484422, 484578, 484660, 484819,
485085, 485129, 485334, 485386, 485799, 485840, 485843, 486111, 486245, 486646, 486783, 486904, 486981, 487084, 487800, 487829, 488014, 488089, 488102, 488205, 488208, 488311, 488508, 488788, 488924,
489189, 489264, 489270, 489767, 490017, 490080, 490119, 490201, 490412, 490426, 490461, 490825, 490932, 490965, 491027, 491028, 491053, 491109, 491286, 491872, 492020, 492127, 492265, 492411, 492649,
492650, 492692, 492693, 494053, 494417, 494600, 494617, 494661, 494724, 494908, 494931, 494941, 495390, 496236, 496381, 496554, 496564, 496774, 496846, 890460, 893003, 894082, 898931, 900448, 900811,
901031, 902514, 903963, 904129, 904586, 904913, 906729, 906953, 907017, 908919, 909874, 910318, 913857, 914276, 915111, 915755, 916887, 918530, 920074, 920215, 921142, 921438, 921730, 923270, 923392,
923394, 925606, 926756, 927069, 927187, 927326, 927380, 928378, 928388, 928390, 928460, 928962, 929099, 929544, 929581, 929671, 930508, 930537, 930639, 930998, 932039, 932042, 932140, 933875, 934022,
934049, 934177, 934753, 934754, 934911, 934930, 935133, 936276, 936437, 936489, 938486, 939856, 939857, 940295, 940383, 940513, 940561, 940597, 940762, 940852, 940921, 941053, 941494, 941740, 943598,
944763, 945279, 946000, 946223, 946470, 946493, 947127, 947918, 948136, 949632, 949843, 950590, 950645, 950977, 951435, 951491, 952298
